Purine metabolism in unclassified Oscillibacter (metagenomic species pangenome msp_0965)
Subsystem of Gut microbiome atlas model msp_0965, a genome-scale metabolic model of unclassified Oscillibacter (metagenomic species pangenome msp_0965). It holds 56 reactions.
The model file names no subsystems; reactions are grouped by the subsystem or pathway that their identifiers have in BiGG, VMH, KEGG or MetaCyc, so a group may be only a fragment of its pathway.

reaction | equation | compartment | EC | gene rule | PMID
rxn00062: ATP phosphohydrolase (protein-secreting) | H2O + ATP => ADP + Phosphate + H+ | cytosol | 3.6.1.3, 3.6.1.5, 3.6.1.8, 3.6.1.15, 3.6.3.1, 3.6.3.2, 3.6.3.3, 3.6.3.4, 3.6.3.5, 3.6.3.6, 3.6.3.7, 3.6.3.8, 3.6.3.9, 3.6.3.10, 3.6.3.11, 3.6.3.12, 3.6.3.14, 3.6.3.15, 3.6.3.16, 3.6.3.17, 3.6.3.18, 3.6.3.19, 3.6.3.20, 3.6.3.21, 3.6.3.22, 3.6.3.23, 3.6.3.24, 3.6.3.25, 3.6.3.26, 3.6.3.27, 3.6.3.28, 3.6.3.29, 3.6.3.30, 3.6.3.31, 3.6.3.32, 3.6.3.33, 3.6.3.34, 3.6.3.35, 3.6.3.36, 3.6.3.37, 3.6.3.38, 3.6.3.39, 3.6.3.40, 3.6.3.41, 3.6.3.42, 3.6.3.43, 3.6.3.44, 3.6.3.46, 3.6.3.47, 3.6.3.48, 3.6.3.49, 3.6.3.50, 3.6.3.51, 3.6.3.52, 3.6.3.53, 3.6.4.1, 3.6.4.2, 3.6.4.3, 3.6.4.4, 3.6.4.5, 3.6.4.6, 3.6.4.7, 3.6.4.8, 3.6.4.9, 3.6.4.10, 3.6.4.11, 3.6.1.- | - | -
rxn00065: ATP pyrophosphate-lyase (cyclizing) | ATP => PPi + cAMP | cytosol | 4.6.1.1 | - | -
rxn00097: ATP:AMP phosphotransferase | ATP + AMP <=> 2 ADP | cytosol | 2.7.4.3 | - | -
rxn00114: ATP:carbamate phosphotransferase | ATP + CO2 + NH3 <=> ADP + H+ + Carbamoylphosphate | cytosol | 2.7.2.2 | - | -
rxn00131: AMP phosphoribohydrolase | H2O + AMP <=> ribose-5-phosphate + Adenine | cytosol | 3.2.2.4 | - | -
rxn00139: AMP:pyrophosphate phosphoribosyltransferase | PRPP + Adenine => PPi + AMP | cytosol | 2.4.2.7, 2.4.2.8 | - | -
rxn00926: Adenine aminohydrolase | H2O + H+ + Adenine => NH3 + HYXN | cytosol | 3.5.4.2 | - | -
rxn00836: IMP:pyrophosphate phosphoribosyltransferase | PRPP + HYXN => PPi + IMP | cytosol | 2.4.2.8 | - | -
rxn00831: Inosine 5'-monophosphate phosphohydrolase | H2O + IMP => Phosphate + H+ + Inosine | cytosol | 3.1.3.5, 3.1.3.5 | - | -
rxn01358: inosine:orthophosphate ribosyltransferase | Phosphate + H+ + Inosine <=> HYXN + Ribose 1-phosphate | cytosol | 2.4.2.1, 2.4.2.15 | - | -
rxn01297: Xanthine:NAD+ oxidoreductase | H2O + NAD + HYXN <=> NADH + H+ + XAN | cytosol | 1.17.1.4, 1.1.1.204 | - | -
rxn01522: xanthine:NAD+ oxidoreductase | H2O + NAD + XAN => NADH + H+ + Urate | cytosol | 1.17.1.4, 1.1.1.204 | - | -
rxn01544: XMP:pyrophosphate phosphoribosyltransferase | PRPP + XAN => PPi + XMP | cytosol | 2.4.2.22, 2.4.2.8 | - | -
rxn00834: IMP:NAD+ oxidoreductase | H2O + NAD + IMP <=> NADH + H+ + XMP | cytosol | 1.1.1.205 | - | -
rxn00917: Xanthosine-5'-phosphate:L-glutamine amido-ligase (AMP-forming) | H2O + ATP + L-Glutamine + XMP => PPi + AMP + L-Glutamate + H+ + GMP | cytosol | 6.3.5.2 | - | -
rxn00239: ATP:(d)GMP phosphotransferase | ATP + GMP <=> ADP + GDP | cytosol | 2.7.4.8 | - | -
rxn00913: Guanosine 5'-monophosphate phosphohydrolase | H2O + GMP => Phosphate + H+ + Guanosine | cytosol | 3.1.3.5, 3.1.3.5 | - | -
rxn01548: guanosine:orthophosphate ribosyltransferase | Phosphate + H+ + Guanosine <=> Guanine + Ribose 1-phosphate | cytosol | 2.4.2.1, 2.4.2.15 | - | -
rxn00915: GMP:pyrophosphate phosphoribosyltransferase | PRPP + Guanine => PPi + GMP | cytosol | 2.4.2.7, 2.4.2.8, 2.4.2.22 | - | -
rxn01225: Guanine aminohydrolase | H2O + H+ + Guanine => NH3 + XAN | cytosol | 3.5.4.3 | - | -
rxn01649: Xanthosine:orthophosphate ribosyltransferase | Phosphate + H+ + Xanthosine <=> XAN + Ribose 1-phosphate | cytosol | 2.4.2.1 | - | -
rxn01138: Adenosine:orthophosphate ribosyltransferase | Phosphate + H+ + Adenosine <=> Adenine + Ribose 1-phosphate | cytosol | 2.4.2.1 | - | -
rxn01859: Deoxyadenosine:orthophosphate ribosyltransferase | Phosphate + H+ + Deoxyadenosine <=> Adenine + deoxyribose-1-phosphate | cytosol | 2.4.2.1, 2.4.2.4 | - | -
rxn01446: Deoxyguanosine:orthophosphate ribosyltransferase | Phosphate + H+ + Deoxyguanosine <=> Guanine + deoxyribose-1-phosphate | cytosol | 2.4.2.1, 2.4.2.4 | - | -
rxn01985: Deoxyinosine:orthophosphate ribosyltransferase | Phosphate + H+ + Deoxyinosine <=> HYXN + deoxyribose-1-phosphate | cytosol | 2.4.2.1, 2.4.2.4 | - | -
rxn01961: Xanthosine 5'-phosphate phosphohydrolase | H2O + XMP => Phosphate + H+ + Xanthosine | cytosol | 3.1.3.5, 3.1.3.5 | - | -
rxn00838: IMP:L-aspartate ligase (GDP-forming) | GTP + L-Aspartate + IMP <=> Phosphate + GDP + 2 H+ + Adenylosuccinate | cytosol | 6.3.4.4 | - | -
rxn00800: N6-(1,2-Dicarboxyethyl)AMP AMP-lyase | Adenylosuccinate <=> AMP + Fumarate | cytosol | 4.3.2.2 | - | -
rxn03136: 1-(5'-Phosphoribosyl)-5-amino-4-(N-succinocarboxamide)-imidazole | SAICAR <=> Fumarate + AICAR | cytosol | 4.3.2.2 | - | -
rxn00132: Adenosine 5'-monophosphate phosphohydrolase | H2O + AMP => Phosphate + H+ + Adenosine | cytosol | 3.1.3.5, 3.1.3.5 | - | -
rxn00301: Guanosine 5'-triphosphate pyrophosphohydrolase | H2O + GTP => PPi + GMP | cytosol | 3.6.1.8, 3.6.1.19 | - | -
rxn00303: ATP:GTP 3'-pyrophosphotransferase | ATP + GTP => AMP + Guanosine 5'-triphosphate,3'-diphosphate | cytosol | 2.7.6.5 | - | -
rxn02449: Guanosine 3'-diphosphate 5'-triphosphate 5'-phosphohydrolase | H2O + Guanosine 5'-triphosphate,3'-diphosphate => Phosphate + H+ + Guanosine 3',5'-bis(diphosphate) | cytosol | 3.6.1.11, 3.6.1.40 | - | -
rxn00242: Guanosine-3',5'-bis(diphosphate) 3'-pyrophosphohydrolase | H2O + Guanosine 3',5'-bis(diphosphate) => PPi + GDP | cytosol | 3.1.7.2 | - | -
rxn00307: GTP pyrophosphate-lyase (cyclizing) | GTP => PPi + cGMP | cytosol | 4.6.1.1, 4.6.1.2 | - | -
rxn00514: Inosine 5'-triphosphate pyrophosphohydrolase | H2O + ITP => PPi + IMP | cytosol | 3.6.1.8, 3.6.1.19 | - | -
rxn00775: ADPribose ribophosphohydrolase | H2O + ADPribose => AMP + ribose-5-phosphate | cytosol | 3.6.1.13 | - | -
rxn00790: 5-Phosphoribosylamine:pyrophosphate phosphoribosyltransferase | H2O + L-Glutamine + PRPP => PPi + L-Glutamate + 5-Phosphoribosylamine | cytosol | 2.4.2.14 | - | -
rxn02895: 5-Phospho-D-ribosylamine:glycine ligase (ADP-forming) | ATP + Glycine + 5-Phosphoribosylamine => ADP + Phosphate + H+ + GAR | cytosol | 6.3.4.13 | - | -
rxn03004: 10-Formyltetrahydrofolate:5'-phosphoribosylglycinamide | 10-Formyltetrahydrofolate + GAR => H+ + Tetrahydrofolate + N-Formyl-GAR | cytosol | 2.1.2.2 | - | -
rxn03084: 5'-Phosphoribosylformylglycinamide:L-glutamine amido-ligase | H2O + ATP + L-Glutamine + N-Formyl-GAR => ADP + Phosphate + L-Glutamate + H+ + 5'-Phosphoribosylformylglycinamidine | cytosol | 6.3.5.3 | - | -
rxn02937: 2-(Formamido)-N1-(5-phosphoribosyl)acetamidine cyclo-ligase | ATP + 5'-Phosphoribosylformylglycinamidine <=> ADP + Phosphate + H+ + AIR | cytosol | 6.3.3.1 | - | -
rxn01962: XTP pyrophosphohydrolase | H2O + XTP => PPi + XMP | cytosol | 3.6.1.19 | - | -
rxn02518: 2'-Deoxyinosine-5'-triphosphate pyrophosphohydrolase | H2O + dITP => PPi + dIMP | cytosol | 3.6.1.19 | - | -
rxn02521: 2',3'-Cyclic AMP 3'-nucleotidohydrolase | H2O + 2',3'-Cyclic AMP => 3'-AMP | cytosol | 3.1.4.16 | - | -
rxn01139: 3'-Adenosine monophosphate phosphohydrolase | H2O + 3'-AMP => Phosphate + H+ + Adenosine | cytosol | 3.1.3.6 | - | -
rxn03039: 1-(5'-Phosphoribosyl)-5-amino-4-imidazolecarboxamide:pyrophosphate | PRPP + 5-Amino-4-imidazolecarboxyamide => PPi + AICAR | cytosol | 2.4.2.7 | - | -
rxn03147: 1-(5-Phosphoribosyl)-5-amino-4-carboxyimidazole:L-aspartate ligase | ATP + L-Aspartate + 5'-Phosphoribosyl-4-carboxy-5-aminoimidazole => ADP + Phosphate + 2 H+ + SAICAR | cytosol | 6.3.2.6 | - | -
rxn03483: 2',3'-Cyclic GMP 3'-nucleotidohydrolase | H2O + 2',3'-Cyclic GMP => Gp | cytosol | 3.1.4.16 | - | -
rxn01549: Guanosine 3'-phosphate phosphohydrolase | H2O + Gp => Phosphate + H+ + Guanosine | cytosol | 3.1.3.6 | - | -
rxn05233: Ribonucleotide reductase: GDP | GDP + trdrd => H2O + dGDP + trdox | cytosol | 1.17.4.1 | - | -
rxn01509: ATP:(d)GMP phosphotransferase | ATP + dGMP <=> ADP + dGDP | cytosol | 2.7.4.12, 2.7.4.8 | - | -
rxn05234: Ribonucleotide reductase: GTP | GTP + trdrd => H2O + dGTP + trdox | cytosol | 1.17.4.2 | - | -
rxn01351: 2'-Deoxyguanosine 5'-triphosphate pyrophosphohydrolase | H2O + dGTP => PPi + dGMP | cytosol | 3.6.1.19 | - | -
rxn01445: 2'-Deoxyguanosine 5'-monophosphate phosphohydrolase | H2O + dGMP => Phosphate + H+ + Deoxyguanosine | cytosol | 3.1.3.5, 3.1.3.5 | - | -
rxn01352: dGTP triphosphohydrolase | H+ + Deoxyguanosine + Triphosphate => H2O + dGTP | cytosol | 3.1.5.1 | - | -